Isoprenoid biosynthesis in Ahniella affigens D13

Genome GCF_003015185.1 (Gammaproteobacteria); 9 of 18 orthologous groups present.

- GpsA, Glycerol-3-phosphate dehydrogenase (COG0240; EC 1.1.1.94): C7S18_RS00275 (WP_106889651.1, 341 aa)
- LldD, Isopentenyl-diphosphate delta-isomerase (COG1304; EC 5.3.3.2): C7S18_RS07275 (WP_206207994.1, 367 aa), C7S18_RS11480 (WP_206207898.1, 413 aa)
- Dxr, 1-deoxy-D-xylulose 5-phosphate reductoisomerase (COG0743; EC 1.1.1.267): C7S18_RS02070 (WP_106889980.1, 395 aa)
- IspA, Geranylgeranyl pyrophosphate synthase (COG0142; EC 2.5.1.10): C7S18_RS05765 (WP_106893933.1, 309 aa), C7S18_RS14270 (WP_106892205.1, 297 aa)
- IspD, 2-C-methyl-D-erythritol 4-phosphate cytidylyltransferase (COG1211; EC 2.7.7.60): C7S18_RS13530 (WP_106892069.1, 233 aa), C7S18_RS22745 (WP_106893733.1, 227 aa)
- IspE, 4-diphosphocytidyl-2-C-methyl-D-erythritol 2-phosphate synthase (COG1947; EC 2.7.1.148): C7S18_RS10090 (WP_106891445.1, 284 aa)
- IspF, 2-C-methyl-D-erythritol 2,4-cyclodiphosphate synthase (COG0245; EC 4.6.1.12): C7S18_RS13535 (WP_106892070.1, 159 aa)
- IspG, 4-hydroxy-3-methylbut-2-enyl diphosphate synthase IspG/GcpE (COG0821; EC 1.17.7.1;EC 1.17.7.3): C7S18_RS09390 (WP_106891317.1, 415 aa)
- IspH, 4-Hydroxy-3-methylbut-2-enyl diphosphate reductase IspH (COG0761; EC 1.17.7.4): C7S18_RS16320 (WP_106892572.1, 316 aa)
Not found in this genome: GlpA (COG0578), DAK1 (COG2376), GldA (COG0371), PksG (COG3425), HMG1 (COG1257), ERG12 (COG1577), ERG8 (COG3890), MVD1 (COG3407), Idi (COG1443)
